Gut microbiome atlas model msp_0894: Selenocompound metabolism
Organism: unclassified Prevotella (metagenomic species pangenome msp_0894)
3 reactions.
The model file names no subsystems; reactions are grouped by the subsystem or pathway that their identifiers have in BiGG, VMH, KEGG or MetaCyc, so a group may be only a fragment of its pathway.

reaction | equation | compartment | EC | gene rule | PMID
rxn03373: ATP:sulfate adenylyltransferase | ATP + Selenate ⇌ PPi + Adenylylselenate | cytosol | 2.7.7.4 | - | -
rxn03379: Selenocystathionine L-homocysteine-lyase (deaminating) | H2O + Selenocystathionine → NH3 + Pyruvate + Selenohomocysteine | cytosol | 4.4.1.8 | - | -
rxn11571: Hydrogen selenide:NADP+ oxidoreductase | 3 NADPH + 3 H+ + Selenite → 3 H2O + 3 NADP + Selenide | cytosol | 1.8.1.- | - | -